Organism: Mus musculus (translated from human by orthology)

Regulation collected from pathway and interaction resources:
1. Binding partners, no direction known: Cog3 [HINT, HPRD; PMID 11929878, 33961781, 11980916, 15047703]; Mtus2 [HuRI, IntAct; PMID 31515488, 32296183]

Target: Cog2
Identifier: Q921L5
Protein name: Conserved oligomeric Golgi complex subunit 2